5-phospho-alpha-D-ribose 1-diphosphate biosynthesis in Bicyclus anynana

Class: Metabolic intermediate biosynthesis. Proteins placed by automatic annotation (unreviewed entries).

Sub-pathway: 5-phospho-alpha-D-ribose 1-diphosphate from D-ribose 5-phosphate (route I)
Step 1 of 1: ribose-phosphate diphosphokinase (EC 2.7.6.1). Genes: LOC112049440 (A0A6J1NDL5)
  D-ribose 5-phosphate + ATP = 5-phospho-alpha-D-ribose 1-diphosphate + AMP + H(+) [RHEA:15609]

Not placed at a step:
Other members. Genes: LOC112046373 (A0A6J1N0U8)
